Pathway: Streptomycin biosynthesis - Streptacidiphilus sp. P02-A3a
KEGG pathway strh00521
Organism: Streptacidiphilus sp. P02-A3a (Prokaryotes > Bacteria > Actinomycetota > Streptacidiphilus)
Derived from the reference map by orthology, which does not show that the pathway is active here.
Class: Metabolism > Biosynthesis of other secondary metabolites

Streptomycin is an aminocyclitol-aminoglycoside antibiotic produced by Streptomyces griseus. Streptomycin consists of aminocyclitol (streptidine), 6-deoxyhexose (streptose), and N-methyl-L-glucosamine moieties, which are formed by independent biosynthetic pathways. All of the moieties are derived from D-glucose. The streptidine moiety is synthesized via myo-inositol, which is then oxidized at C-1 and transaminated to give scyllo-inosamine. After phosphorylation, the compound is transamidinated by arginine. The same procedure is repeated at the C-3 position. The streptose moiety is made from D-glucose via a dTDP-glucose pathway. The exact biosynthetic route for the N-methyl-L-glucosamine moiety is unknown, though the biosynthetic gene cluster have been proposed.

## dTDP-L-Rha biosynthesis, Glc-1P => dTDP-L-Rha (module M00793, complete in this genome)
1. D-Glucose 1-phosphate => dTDP-glucose. dTTP + D-Glucose 1-phosphate <=> Diphosphate + dTDP-glucose (R02328, EC 2.7.7.24). Catalysed by glucose-1-phosphate thymidylyltransferase: rfbA (GXP74_35360).
2. dTDP-glucose => dTDP-4-oxo-6-deoxy-D-glucose. dTDP-glucose <=> dTDP-4-oxo-6-deoxy-D-glucose + H2O (R06513, EC 4.2.1.46). Catalysed by dTDP-glucose 4,6-dehydratase: GXP74_17525, rfbB (GXP74_35355).
3. dTDP-4-oxo-6-deoxy-D-glucose <=> dTDP-4-dehydro-beta-L-rhamnose (R06514, EC 5.1.3.13). Catalysed by dTDP-4-dehydrorhamnose 3,5-epimerase: rfbC (GXP74_35365).
4. dTDP-4-dehydro-beta-L-rhamnose => dTDP-L-rhamnose. dTDP-L-rhamnose + NADP+ <=> dTDP-4-dehydro-beta-L-rhamnose + NADPH + H+ (R02777, EC 1.1.1.133). Catalysed by dTDP-4-dehydrorhamnose reductase: rfbD (GXP74_35350).

## Further reactions
- D-Glucose 1-phosphate <=> D-Glucose 6-phosphate (R08639, EC 5.4.2.2). Catalysed by phosphoglucomutase: GXP74_15455.
- D-Glucose 6-phosphate <=> 1D-myo-Inositol 3-phosphate (R07324, EC 5.5.1.4). Catalysed by myo-inositol-1-phosphate synthase: GXP74_39925.
- 1D-myo-Inositol 3-phosphate => myo-Inositol. 1D-myo-Inositol 3-phosphate + H2O <=> myo-Inositol + Orthophosphate (R01187, EC 3.1.3.25). Catalysed by myo-inositol-1(or 4)-monophosphatase: GXP74_16780, GXP74_31930.
- D-Glucose => D-Glucose 6-phosphate. ATP + D-Glucose <=> ADP + D-Glucose 6-phosphate (R00299, EC 2.7.1.2). Catalysed by glucokinase: GXP74_03750, GXP74_10065, GXP74_11205, GXP74_25810, GXP74_26395.

## Modules complete in this genome
- dTDP-L-Rha biosynthesis, Glc-1P => dTDP-L-Rha (M00793)
